Flp/Tad pili in Fuscovulum blasticum 285

Genome GCF_003071405.1 (Alphaproteobacteria); 9 of 12 orthologous groups present.

- CpaA, Flp/Tad pilus assembly peptidase CpaA/TadV (COG4960): B6K69_RS05785 (WP_107674575.1, 167 aa)
- CpaB, Flp/Tad pilus assembly protein CpaB/RcpC (COG3745): B6K69_RS05740 (WP_108643110.1, 306 aa)
- CpaC, Flp/Tad pilus assembly secretin CpaC/RcpA (COG4964): B6K69_RS05745 (WP_108644796.1, 465 aa)
- CpaE, Flp/Tad pilus assembly ATPase CpaE/TadZ, contains N-terminal REC/TadZ_N domain (COG4963): B6K69_RS05755 (WP_108643112.1, 424 aa)
- CpaF, Flp/Tad pilus assembly ATPase CpaF/TadA (COG4962): B6K69_RS05760 (WP_108643113.1, 486 aa)
- TadB, Flp/Tad pilus assembly platform protein TadB (COG4965): B6K69_RS05765 (WP_108643114.1, 322 aa)
- TadC, Flp/Tad pilus assembly platform protein TadC (COG2064): B6K69_RS05770 (WP_107674573.1, 324 aa)
- TadD, Flp/Tad pilus assembly pilotin TadD, contains TPR repeats (COG5010): B6K69_RS05775 (WP_108644797.1, 182 aa), B6K69_RS05780 (WP_107674599.1, 285 aa)
- TadE, Flp/Tad pilus assembly protein TadE/TadG (TadG includes C-terminal von Willebrand factor A (vWFA) domain) (COG4961): B6K69_RS15165 (WP_123876579.1, 202 aa), B6K69_RS15175 (WP_164681972.1, 589 aa)
Not found in this genome: Flp (COG3847), RcpB (COG6008), TadF (COG6007)
